Nucleotide Salvage Pathway in Amphritea japonica ATCC BAA 1530 JAMM 1866
Subsystem of EMBL GEMs Amphritea japonica ATCC BAA 1530 JAMM 1866, a genome-scale metabolic model of Amphritea japonica ATCC BAA 1530 JAMM 1866. It holds 75 reactions and 47 genes.
The model file names no subsystems; reactions are grouped by the subsystem or pathway that their identifiers have in BiGG, VMH, KEGG or MetaCyc, so a group may be only a fragment of its pathway.

- AMP + ATP ⇌ 2 ADP in the cytosol. Adenylate kinase (EC 2.7.4.3), encoded by WP_019623255.1.
- AMP + GTP ⇌ ADP + GDP in the cytosol. Adentylate kinase (GTP) (EC 2.7.4.4), encoded by WP_019623255.1.
- ATP → CAMP + Diphosphate in the cytosol. Adenylate cyclase (EC 4.6.1.1), encoded by WP_019621745.1.
- CAMP + H2O → AMP + H+ in the cytosol. 3',5'-cyclic-nucleotide phosphodiesterase (EC 3.1.4.53), encoded by WP_019621417.1 or WP_019622685.1.
- Adenine + 5-Phospho-alpha-D-ribose 1-diphosphate → AMP + Diphosphate in the cytosol. Adenine phosphoribosyltransferase (EC 2.4.2.8), encoded by WP_019622221.1.
- 2 ATP + H+ → P1,P4-Bis(5'-adenosyl) tetraphosphate + Diphosphate in the cytosol. Ap4A synthetase (EC 2.7.7), no gene assigned.
- P1,P4-Bis(5'-adenosyl) tetraphosphate + H2O → 2 ADP + 2 H+ in the cytosol. Ap4A hydrolase (EC 3.6.1.41), encoded by WP_019622903.1.
- ATP + H+ + H2O → ITP + Ammonium in the cytosol. ATP amine hydrolysis (spontaneous) (EC 3.5.4.18), spontaneous (no gene).
- AMP + ITP ⇌ ADP + IDP in the cytosol. Adentylate kinase (ITP), encoded by WP_019623255.1.
- H2O + ITP → H+ + IDP + Phosphate in the cytosol. Nucleoside-triphosphatase (ITP) (EC 3.6.1.5), encoded by WP_019622683.1.
- H2O + ITP → H+ + IMP + Diphosphate in the cytosol. Nucleoside triphosphate pyrophosphorylase (itp) (EC 3.6.1.8), encoded by WP_019620993.1.
- H2O + IMP → Inosine + Phosphate in the cytosol. 5'-nucleotidase (IMP) (EC 3.1.3.5), encoded by WP_019620728.1.
- ATP + Inosine → ADP + H+ + IMP in the cytosol. Insosine kinase (EC 2.7.1.73), no gene assigned.
- Cytosine + H+ + H2O → Ammonium + Uracil in the cytosol. Cytosine deaminase (EC 3.5.4.1), encoded by WP_019622479.1.
- Deoxyuridine + Phosphate ⇌ 2-Deoxy-D-ribose 1-phosphate + Uracil in the cytosol. Deoxyuridine phosphorylase (EC 2.4.2.4), encoded by WP_019619955.1.
- Phosphate + Thymidine ⇌ 2-Deoxy-D-ribose 1-phosphate + Thymine in the cytosol. Thymidine phosphorylase (EC 2.4.2.4), encoded by WP_019619955.1.
- 5-Phospho-alpha-D-ribose 1-diphosphate + Uracil → Diphosphate + UMP in the cytosol. Uracil phosphoribosyltransferase (EC 2.4.2.9), encoded by WP_019620981.1 or WP_026340274.1.
- H2O + UMP → Phosphate + Uridine in the cytosol. 5'-nucleotidase (UMP) (EC 3.1.3.5), encoded by WP_019620728.1 or WP_019621007.1 or WP_019621325.1.
- ATP + UMP ⇌ ADP + UDP in the cytosol. UMP kinase (EC 2.7.4.4), encoded by WP_019620747.1 or WP_019622500.1.
- ATP + CMP ⇌ ADP + CDP in the cytosol. Cytidylate kinase (CMP) (EC 2.7.4.25), encoded by WP_019622500.1.
- ATP + CDP ⇌ ADP + CTP in the cytosol. Nucleoside-diphosphate kinase (ATP:CDP) (EC 2.7.4.6), encoded by WP_019622709.1 or WP_019623255.1.
- CTP + H2O → CDP + H+ + Phosphate in the cytosol. Nucleoside-triphosphatase (CTP) (EC 3.6.1.5), encoded by WP_019622683.1.
- CDP + Reduced thioredoxin → DCDP + H2O + Oxidized thioredoxin in the cytosol. Ribonucleoside-diphosphate reductase (CDP) (EC 1.17.4.1), encoded by WP_019622777.1 or (WP_019621981.1 and WP_019621982.1) or (WP_019621981.1 and WP_019621982.1 and WP_019622777.1).
- ATP + DCMP ⇌ ADP + DCDP in the cytosol. Cytidylate kinase (dCMP) (EC 2.7.4.25), encoded by WP_019622500.1.
- ATP + DCDP ⇌ ADP + DCTP in the cytosol. Nucleoside-diphosphate kinase (ATP:dCDP) (EC 2.7.4.6), encoded by WP_019622709.1 or WP_019623255.1.
- DCTP + H+ + H2O → DUTP + Ammonium in the cytosol. DCTP deaminase (EC 3.5.4.13), encoded by WP_019621350.1.
- DUTP + H2O → DUMP + H+ + Diphosphate in the cytosol. DUTP diphosphatase (EC 3.6.1.23), encoded by WP_019622527.1.
- DUMP + H2O → Deoxyuridine + Phosphate in the cytosol. 5'-nucleotidase (dUMP) (EC 3.1.3.89), encoded by WP_019620728.1 or WP_019621007.1 or WP_019621325.1.
- ATP + Deoxyuridine → ADP + DUMP + H+ in the cytosol. Deoxyuridine kinase (ATP:Deoxyuridine) (EC 2.7.1.21), no gene assigned.
- DUMP + 5,10-Methylenetetrahydrofolate → 7,8-Dihydrofolate + DTMP in the cytosol. Thymidylate synthase (EC 2.1.1.45), encoded by WP_019622809.1.
- ATP + DTMP ⇌ ADP + DTDP in the cytosol. DTMP kinase (EC 2.7.4.9), encoded by WP_019621826.1.
- ATP + DTDP ⇌ ADP + DTTP in the cytosol. Nucleoside-diphosphate kinase (ATP:dTDP) (EC 2.7.4.6), encoded by WP_019622709.1 or WP_019623255.1.
- DTTP + H2O → DTMP + H+ + Diphosphate in the cytosol. Nucleoside triphosphate pyrophosphorylase (dttp) (EC 3.6.1.19), encoded by WP_019623258.1.
- DTMP + H2O → Phosphate + Thymidine in the cytosol. 5'-nucleotidase (dTMP) (EC 3.1.3.89), encoded by WP_019620728.1 or WP_019621007.1 or WP_019621325.1.
- ATP + DUDP ⇌ ADP + DUTP in the cytosol. Nucleoside-diphosphate kinase (ATP:dUDP) (EC 2.7.4.6), encoded by WP_019622709.1 or WP_019623255.1.
- DCTP + H2O → DCMP + H+ + Diphosphate in the cytosol. Nucleoside triphosphate pyrophosphorylase (dctp) (EC 3.6.1.65), encoded by WP_019623258.1.
- DCMP + H2O → Deoxycytidine + Phosphate in the cytosol. 5'-nucleotidase (dCMP) (EC 3.1.3.89), encoded by WP_019620728.1 or WP_019621325.1.
- CTP + H2O → CMP + H+ + Diphosphate in the cytosol. Nucleoside triphosphate pyrophosphorylase (ctp) (EC 3.6.1.8), encoded by WP_019623258.1.
- CTP + Reduced thioredoxin → DCTP + H2O + Oxidized thioredoxin in the cytosol. Ribonucleoside triphosphate reductase  CTP (EC 1.17.4.2), encoded by WP_019620151.1.
- 2 GTP → 2 Diphosphate + Cyclic diguanosine monophosphate in the cytosol. Diguanylate cyclase, encoded by WP_019619989.1 or WP_019620009.1 or WP_019620661.1 or WP_019620770.1 or WP_019621288.1 or WP_019621304.1 or WP_019621408.1 or WP_019621514.1 or WP_019621927.1 or WP_019622087.1 or WP_019622206.1 or WP_019622322.1 or WP_019623028.1 or WP_019623033.1 or WP_083935433.1.
- GTP + H+ + H2O → Ammonium + XTP in the cytosol. GTP amine hydrolysis (spontaneous), spontaneous (no gene).
- H2O + XTP → H+ + Diphosphate + Xanthosine 5'-phosphate in the cytosol. Nucleoside triphosphate pyrophosphorylase (xtp) (EC 3.6.1.66), encoded by WP_019620993.1.
- H2O + Xanthosine 5'-phosphate → Phosphate + Xanthosine in the cytosol. 5'-nucleotidase (XMP) (EC 3.1.3.5), encoded by WP_019620728.1 or WP_019621325.1.
- H2O + 5-Phosphoguanylyl(3->5)guanosine → 2 GMP + H+ in the cytosol. Linear diguanylate phosphodiesterase, no gene assigned.
- ATP + GMP ⇌ ADP + GDP in the cytosol. Guanylate kinase (GMP:ATP) (EC 2.7.4.8), encoded by WP_019622719.1.
- GMP + H2O → Guanosine + Phosphate in the cytosol. 5'-nucleotidase (GMP) (EC 3.1.3.5), encoded by WP_019620728.1 or WP_019621325.1.
- ATP + Guanosine → ADP + GMP + H+ in the cytosol. Guanosine kinase (EC 2.7.1.73), no gene assigned.
- ATP + GDP ⇌ ADP + GTP in the cytosol. Nucleoside-diphosphate kinase (ATP:GDP) (EC 2.7.4.6), encoded by WP_019622709.1 or WP_019623255.1.
- ATP + UDP ⇌ ADP + UTP in the cytosol. Nucleoside-diphosphate kinase (ATP:UDP) (EC 2.7.4.6), encoded by WP_019622709.1 or WP_019623255.1.
- H2O + UTP → H+ + Diphosphate + UMP in the cytosol. Nucleoside triphosphate pyrophosphorylase (utp) (EC 3.6.1.8), encoded by WP_019623258.1.
- Reduced thioredoxin + UTP → DUTP + H2O + Oxidized thioredoxin in the cytosol. Ribonucleoside triphosphate reductase  UTP (EC 1.17.4.2), encoded by WP_019620151.1.
- ATP + H+ + Nicotinate D-ribonucleotide ⇌ Deamino-NAD+ + Diphosphate in the cytosol. Nicotinate-nucleotide adenylyltransferase (EC 2.7.7.18), encoded by WP_026340003.1.
- DIMP + H2O → Deoxyinosine + Phosphate in the cytosol. 5'-nucleotidase (dIMP), encoded by WP_019620728.1.
- CMP + H2O → Cytidine + Phosphate in the cytosol. 5'-nucleotidase (CMP) (EC 3.1.3.91), encoded by WP_019620728.1 or WP_019621325.1.
- AMP + H2O → Adenosine + Phosphate in the cytosol. 5'-nucleotidase (AMP) (EC 3.1.3.5), encoded by WP_019620728.1 or WP_019621325.1.
- Adenosine + ATP → ADP + AMP + H+ in the cytosol. Adenosine kinase (EC 2.7.1.74), encoded by WP_019623255.1.
- GTP + H2O → GDP + H+ + Phosphate in the cytosol. Nucleoside-triphosphatase (GTP) (EC 3.6.5.6), encoded by WP_019622683.1.
- GTP + H2O → GMP + H+ + Diphosphate in the cytosol. Nucleoside triphosphate pyrophosphorylase (gtp) (EC 3.6.1.8), encoded by WP_019621933.1 or WP_019623258.1.
- ATP + H2O → AMP + H+ + Diphosphate in the cytosol. Nucleoside triphosphate pyrophosphorylase (atp) (EC 3.6.1.8), encoded by WP_019623258.1.
- ADP + Reduced thioredoxin → DADP + H2O + Oxidized thioredoxin in the cytosol. Ribonucleoside-diphosphate reductase (ADP) (EC 1.17.4.1), encoded by WP_019622777.1 or (WP_019621981.1 and WP_019621982.1) or (WP_019621981.1 and WP_019621982.1 and WP_019622777.1).
- ATP + DAMP ⇌ ADP + DADP in the cytosol. Deoxyadenylate kinase (EC 2.7.4.3), encoded by WP_019622905.1 or WP_019623255.1.
- ATP + DADP ⇌ ADP + DATP in the cytosol. Nucleoside-diphosphate kinase (ATP:dADP) (EC 2.7.4.6), encoded by WP_019622709.1 or WP_019623255.1.
- DATP + H2O → DAMP + H+ + Diphosphate in the cytosol. Nucleoside triphosphate pyrophosphorylase (datp) (EC 3.6.1.19), encoded by WP_019623258.1.
- DAMP + H2O → Deoxyadenosine + Phosphate in the cytosol. 5'-nucleotidase (dAMP) (EC 3.1.3.89), encoded by WP_019620728.1 or WP_019621325.1.
- GDP + Reduced thioredoxin → DGDP + H2O + Oxidized thioredoxin in the cytosol. Ribonucleoside-diphosphate reductase (GDP) (EC 1.17.4.1), encoded by WP_019622777.1 or (WP_019621981.1 and WP_019621982.1) or (WP_019621981.1 and WP_019621982.1 and WP_019622777.1).
- ATP + DGMP ⇌ ADP + DGDP in the cytosol. Deoxyguanylate kinase (dGMP:ATP) (EC 2.7.4.8), encoded by WP_019622719.1.
- ATP + DGDP ⇌ ADP + DGTP in the cytosol. Nucleoside-diphosphate kinase (ATP:dGDP) (EC 2.7.4.6), encoded by WP_019622709.1 or WP_019623255.1.
- DGTP + H2O → DGMP + H+ + Diphosphate in the cytosol. Nucleoside triphosphate pyrophosphorylase (dgtp) (EC 3.6.1.19), encoded by WP_019621933.1 or WP_019623258.1.
- DGMP + H2O → Deoxyguanosine + Phosphate in the cytosol. 5'-nucleotidase (dGMP) (EC 3.1.3.89), encoded by WP_019620728.1 or WP_019621325.1.
- DGTP + H2O → Deoxyguanosine + Inorganic triphosphate in the cytosol. Nucleoside triphosphate tripolyhydrolase (EC 3.1.5.1), encoded by WP_019621331.1.
- Reduced thioredoxin + UDP → DUDP + H2O + Oxidized thioredoxin in the cytosol. Ribonucleoside-diphosphate reductase (UDP) (EC 1.17.4.1), encoded by WP_019622777.1 or (WP_019621981.1 and WP_019621982.1) or (WP_019621981.1 and WP_019621982.1 and WP_019622777.1).
- ATP + Reduced thioredoxin → DATP + H2O + Oxidized thioredoxin in the cytosol. Ribonucleoside triphosphate reductase  ATP (EC 1.17.4.2), encoded by WP_019620151.1.
- GTP + Reduced thioredoxin → DGTP + H2O + Oxidized thioredoxin in the cytosol. Ribonucleoside triphosphate reductase  GTP (EC 1.17.4.2), encoded by WP_019620151.1.
- GTP + Flavodoxin (reduced) - obsolete → DGTP + H2O + Flavodoxin (oxidized) - obsolete in the cytosol. Ribonucleoside-triphosphate reductase (GTP) (flavodoxin), no gene assigned.
- 2 Flavodoxin reduced + GTP + 2 H+ → DGTP + 2 Flavodoxin semi oxidized + H2O in the cytosol. Ribonucleoside-triphosphate reductase (GTP) (flavodoxin), no gene assigned.